Scf00397.g16952 targets
Utricularia gibba, PlantRegMap

Method: promoter scan with the factor's binding motif, no further support

Genes with the motif in their promoter (170):
Scf00054.g5770, Scf00018.g2605, Scf00088.g7806, Scf00404.g17079, Scf00015.g2277, Scf00128.g9805, Scf00624.g20183, Scf00006.g1122, Scf00095.g8192, Scf01091.g23676, Scf00107.g8805, Scf00192.g12051, Scf00090.g7928, Scf01012.g23249, Scf00415.g17270, Scf00558.g19435, ctg10765.g26670, ctg19581.g27339, Scf00560.g19457, Scf00149.g10621, Scf00418.g17347, Scf00637.g20318, Scf00361.g16280, Scf00045.g5068, Scf00173.g11507,
Scf00488.g18497, Scf00116.g9248, Scf00344.g15905, Scf00016.g2304, Scf00361.g16275, Scf00173.g11500, Scf00729.g21215, Scf00026.g3416, Scf00085.g7660, Scf00031.g3899, Scf00040.g4681, Scf00440.g17721, Scf00735.g21276, Scf00028.g3605, ctg15792.g27096, Scf00730.g21233, Scf00630.g20254, Scf01985.g25547, Scf00538.g19184, Scf01024.g23322, Scf00512.g18842, Scf00368.g16408, Scf00013.g2060, Scf01049.g23458, Scf00072.g6902,
Scf00002.g463, Scf00227.g13176, Scf00008.g1377, Scf00766.g21562, Scf00444.g17775, Scf00045.g5051, Scf00166.g11273, Scf00091.g7989, Scf01542.g25021, Scf00054.g5725, Scf00002.g425, Scf00937.g22823, Scf00530.g19062, Scf00001.g85, Scf02765.g26003, Scf00020.g2816, Scf00173.g11506, Scf00380.g16627, Scf00435.g17629, Scf00088.g7802, ctg12310.g26823, Scf00568.g19562, Scf01339.g24555, Scf00014.g2114, Scf00253.g13846,
Scf00067.g6621, Scf00025.g3329, Scf00785.g21738, Scf00140.g10263, Scf00548.g19322, Scf00740.g21315, Scf00051.g5508, Scf00026.g3342, Scf00031.g3924, Scf00114.g9162, Scf00020.g2817, Scf00588.g19808, Scf00628.g20224, Scf00696.g20903, Scf00271.g14317, Scf00312.g15236, Scf01249.g24298, Scf00094.g8143, Scf01663.g25197, Scf00300.g14987, Scf00417.g17323, Scf00008.g1469, Scf00206.g12528, Scf00031.g3925, Scf00727.g21201,
ctg18823.g27299, Scf00488.g18498, Scf00084.g7601, Scf00010.g1608, Scf00187.g11902, Scf00258.g13974, Scf00078.g7249, Scf00066.g6530, Scf00005.g939, Scf00091.g7969, Scf00517.g18928, Scf00002.g514, Scf00269.g14258, Scf01220.g24210, Scf00040.g4649, Scf00301.g15018, Scf00114.g9160, Scf00126.g9738, Scf00315.g15313, Scf00006.g1121, Scf00130.g9897, Scf00048.g5280, Scf01037.g23396, Scf00208.g12597, Scf00329.g15583,
Scf00543.g19255, ctg10988.g26695, Scf00361.g16281, Scf01802.g25362, Scf00347.g15960, Scf00159.g11001, Scf00050.g5463, Scf00603.g19982, Scf01187.g24086, Scf00035.g4193, Scf00105.g8741, Scf00038.g4488, Scf00435.g17628, ctg52923.g28339, Scf00017.g2463, Scf01611.g25126, Scf00028.g3623, Scf00064.g6437, Scf00060.g6165, Scf01793.g25356, Scf00825.g22045, Scf00208.g12598, Scf00158.g10962, Scf00081.g7413, Scf00025.g3259,
Scf00026.g3415, Scf00718.g21102, Scf00599.g19936, Scf00109.g8906, ctg17032.g27164, Scf00060.g6174, Scf00735.g21275, Scf00271.g14313, Scf00015.g2278, Scf00127.g9793, Scf00311.g15225, Scf00715.g21084, Scf03076.g26117, Scf00178.g11619, Scf03758.g26289, Scf00262.g14083, Scf00160.g11043, Scf00457.g18010, Scf01072.g23582, Scf00329.g15588
